A KEGG organism pathway
Organism: Priestia aryabhattai (Prokaryotes > Bacteria > Bacilli > Priestia)
Projected from a reference pathway through KEGG orthologs, so not all of it need apply to this organism.
Only part of this genome's gene assignments is listed here.

## Reactions
Chorismate => Anthranilate. Chorismate + L-Glutamine <=> Anthranilate + Pyruvate + L-Glutamate (R00986, EC 4.1.3.27). Catalysed by anthranilate synthase component II: I5S86_26700.

This pathway is Phenazine biosynthesis - Priestia aryabhattai.
KEGG pathway parh00405
Class: Metabolism > Biosynthesis of other secondary metabolites
